Pathway: RNA polymerase - Kurthia sp. 11kri321
KEGG pathway kur03020
Organism: Kurthia sp. 11kri321 (Prokaryotes > Bacteria > Bacilli > Kurthia)
Genes are placed on KEGG's reference pathway by orthology. The organism may not use every step.
Class: Genetic Information Processing > Transcription

[Genes]
- rpoB (ASO14_30): DNA-directed RNA polymerase, beta subunit [K03043; EC 2.7.7.6]
- rpoC (ASO14_31): DNA-directed RNA polymerase, beta' subunit [K03046; EC 2.7.7.6]
- rpoA (ASO14_62): DNA-directed RNA polymerase, alpha subunit [K03040; EC 2.7.7.6]
- rpoZ (ASO14_2203): DNA-directed RNA polymerase, omega subunit [K03060; EC 2.7.7.6]
- ASO14_2557: HB1, ASXL, restriction endonuclease HTH domain protein [K03048]
